D-tagatose 6-phosphate degradation in Cohnella faecalis

Class: Carbohydrate metabolism. Proteins placed by automatic annotation (unreviewed entries).

Sub-pathway: D-glyceraldehyde 3-phosphate and glycerone phosphate from D-tagatose 6-phosphate
Step 1 of 2: tagatose-6-phosphate kinase (EC 2.7.1.144). Genes: rbsK (D3H35_25120, A0A398CEN1)
  D-tagatofuranose 6-phosphate + ATP = D-tagatofuranose 1,6-bisphosphate + ADP + H(+) [RHEA:12420]
